Proline biosynthesis I

Organism: Solanum tuberosum
Source: Plant Reactome R-STU-1119631; GO: L-proline biosynthetic process (GO:0055129)

Inferred computationally, by protein orthology, from the curated rice pathway; names of forms and residue numbers follow that pathway's proteins.

Part of: Amino acid biosynthesis

Steps:

Step 1: pyrroline-5-carboxylate reductase
Inputs: 1PYR-5COOH + NAD(P)H + H+
Outputs: L-Pro + NAD(P)+
Compartment: cytosol
Catalyst: LOC102593772, pyrroline-5-carboxylate reductase activity (EC 1.5.1.2)
Where:
  1PYR-5COOH = (S)-1-pyrroline-5-carboxylate
  NAD(P)H = any of NADH, NADPH
  L-Pro = L-proline zwitterion
  NAD(P)+ = any of NAD+, NADP+

Participating genes (1): LOC102593772